# CELA3B
Organism: Homo sapiens
Evidence: text mining, prediction, high-throughput screens or automatic expansion of pathway diagrams; not curated as such by hand
Identifier: P08861
Protein name: Chymotrypsin-like elastase family member 3B

Text-mined or predicted regulation:
- GATA2 (Endothelial transcription factor GATA-2) regulates transcription of CELA3B [PAZAR, DoRothEA confidence D; PMID 21808000]
- TAL1 (T-cell acute lymphocytic leukemia protein 1) regulates transcription of CELA3B [PAZAR, DoRothEA confidence D; PMID 21795385]
- TP53 (Cellular tumor antigen p53) regulates transcription of CELA3B [PAZAR, DoRothEA confidence D; PMID 21394211]
- Transcription factors without a cited paper, each regulates transcription of CELA3B: CTCF, ESR1, STAT1 [PAZAR, DoRothEA confidence D]